A KEGG organism pathway
Organism: Rhopalosiphum maidis (corn leaf aphid) (Eukaryotes > Animals > Insects > other Insecta)
Derived from the reference map by orthology, which does not show that the pathway is active here.

[Reaction sequence 1]
(1) Choline => Choline phosphate. ATP + Choline <=> ADP + Choline phosphate (R01021, EC 2.7.1.32). Catalysed by choline/ethanolamine kinase: 113552952.
(2) Choline phosphate => CDP-choline. CTP + Choline phosphate <=> Diphosphate + CDP-choline (R01890, EC 2.7.7.15). Catalysed by choline-phosphate cytidylyltransferase: 113560900.
(3) CDP-choline => Phosphatidylcholine. CDP-choline + 1,2-Diacyl-sn-glycerol <=> CMP + Phosphatidylcholine (R01321, EC 2.7.8.2). Catalysed by choline/ethanolamine phosphotransferase: bbc (113557302).

[Reaction sequence 2]
(1) Ethanolamine => Ethanolamine phosphate. ATP + Ethanolamine <=> ADP + Ethanolamine phosphate (R01468, EC 2.7.1.82). Catalysed by ethanolamine kinase: eas (113558735); choline/ethanolamine kinase: 113552952.
(2) Ethanolamine phosphate => CDP-ethanolamine. CTP + Ethanolamine phosphate <=> Diphosphate + CDP-ethanolamine (R02038, EC 2.7.7.14). Catalysed by ethanolamine-phosphate cytidylyltransferase: Pect (113560532).
(3) CDP-ethanolamine => Phosphatidylethanolamine. CDP-ethanolamine + 1,2-Diacyl-sn-glycerol <=> CMP + Phosphatidylethanolamine (R02057, EC 2.7.8.1). Catalysed by ethanolaminephosphotransferase: 113548721; choline/ethanolamine phosphotransferase: bbc.

[Reaction sequence 3 (genes listed for only part of it)]
(1) Phosphatidate => CDP-diacylglycerol. CTP + Phosphatidate <=> Diphosphate + CDP-diacylglycerol (R01799, EC 2.7.7.41). Catalysed by phosphatidate cytidylyltransferase: Cds (113551354).
(2) CDP-diacylglycerol => Phosphatidylserine. Reaction R01800. No gene is listed for this step.
(3) Phosphatidylserine => Phosphatidylethanolamine. Phosphatidylserine <=> Phosphatidylethanolamine + CO2 (R02055, EC 4.1.1.65). Catalysed by phosphatidylserine decarboxylase: Pisd (113553794).

[Further reactions]
Choline => Acetylcholine. Acetyl-CoA + Choline <=> CoA + Acetylcholine (R01023, EC 2.3.1.6). Catalysed by choline O-acetyltransferase: VAChT (113550929).
Acetylcholine => Choline. Acetylcholine + H2O <=> Choline + Acetate (R01026, EC 3.1.1.7). Catalysed by acetylcholinesterase: 113551731, 113551803.
Phosphatidate => 1,2-Diacyl-sn-glycerol. Phosphatidate + H2O <=> 1,2-Diacyl-sn-glycerol + Orthophosphate (R02239, EC 3.1.3.4). Catalysed by phospholipid phosphatase: 113556360, 113548240, 113560633; phosphatidate phosphatase LPIN: Lpin (113558718).
1,2-Diacyl-sn-glycerol => Phosphatidate. ATP + 1,2-Diacyl-sn-glycerol <=> ADP + Phosphatidate (R02240, EC 2.7.1.107). Catalysed by diacylglycerol kinase (ATP): rdgA (113549517), 113553399, 113553439, 113552761.
Phosphatidylcholine => 1-Acyl-sn-glycero-3-phosphocholine. Phosphatidylcholine + H2O <=> 1-Acyl-sn-glycero-3-phosphocholine + Fatty acid (R01315, EC 3.1.1.4). Catalysed by secretory phospholipase A2: 113550922, GIIIspla2 (113551652), 113557098; phospholipase B1, membrane-associated: 113557050; calcium-independent phospholipase A2: iPLA2-VIA (113560473).
1-Acyl-sn-glycero-3-phosphocholine => Phosphatidylcholine. Acyl-CoA + 1-Acyl-sn-glycero-3-phosphocholine <=> CoA + Phosphatidylcholine (R01318, EC 2.3.1.23). Catalysed by lysophosphatidylcholine acyltransferase / lyso-PAF acetyltransferase: LPCAT (113552822).
1-Acyl-sn-glycero-3-phosphocholine => sn-Glycero-3-phosphocholine. 1-Acyl-sn-glycero-3-phosphocholine + H2O <=> sn-Glycero-3-phosphocholine + Fatty acid (R02746, EC 3.1.1.5). Catalysed by lysophospholipase III: 113559777; phospholipase B1, membrane-associated: 113557050; lysophospholipid hydrolase: sws (113549380).
sn-Glycero-3-phosphocholine => sn-Glycerol 3-phosphate + Choline. sn-Glycero-3-phosphocholine + H2O <=> Choline + sn-Glycerol 3-phosphate (R01030, EC 3.1.4.2). Catalysed by glycerophosphocholine phosphodiesterase GPCPD1: 113559632.
sn-Glycerol 3-phosphate <=> Glycerone phosphate. sn-Glycerol 3-phosphate + NAD+ <=> Glycerone phosphate + NADH + H+ (R00842, EC 1.1.1.8). Catalysed by glycerol-3-phosphate dehydrogenase (NAD+): Gpdh1 (113559051).
Glycerone phosphate => Acylglycerone phosphate. Acyl-CoA + Glycerone phosphate <=> CoA + Acylglycerone phosphate (R01013, EC 2.3.1.42). Catalysed by glyceronephosphate O-acyltransferase: Dhap-at (113558127).
1-Acyl-sn-glycerol 3-phosphate => Phosphatidate. Phosphatidate + CoA <=> 1-Acyl-sn-glycerol 3-phosphate + Acyl-CoA (R02241, EC 2.3.1.51). Catalysed by lysophosphatidate acyltransferase: 113552941; lysophospholipid acyltransferase 1/2: 113556267; lysophosphatidic acid acyltransferase / lysophosphatidylinositol acyltransferase: 113552931.
sn-Glycerol 3-phosphate <=> Glycerone phosphate. sn-Glycerol 3-phosphate + FAD <=> Glycerone phosphate + FADH2 (R00848, EC 1.1.5.3). Catalysed by glycerol-3-phosphate dehydrogenase: Gpo1 (113555574).
sn-Glycerol 3-phosphate => 1-Acyl-sn-glycerol 3-phosphate. sn-Glycerol 3-phosphate + Acyl-CoA <=> 1-Acyl-sn-glycerol 3-phosphate + CoA (R00851, EC 2.3.1.15). Catalysed by glycerol-3-phosphate O-acyltransferase 1/2: mino (113551146); glycerol-3-phosphate O-acyltransferase 3/4: Gpat4 (113552238).
Phosphatidylcholine => Phosphatidylserine. Phosphatidylcholine + L-Serine <=> Phosphatidylserine + Choline (R07377). Catalysed by phosphatidylserine synthase 1: l(3)77CDf (113557352).
2-Acyl-sn-glycero-3-phosphocholine => sn-Glycero-3-phosphocholine. 2-Acyl-sn-glycero-3-phosphocholine + H2O <=> sn-Glycero-3-phosphocholine + Fatty acid (R02747, EC 3.1.1.5). Catalysed by lysophospholipase II: 113557023, 113556295, 113556505; phospholipase B1, membrane-associated: 113557050; lysophospholipid hydrolase: sws.
Ethanolamine phosphate => Acetaldehyde. Ethanolamine phosphate + H2O <=> Acetaldehyde + Ammonia + Orthophosphate (R00748, EC 4.2.3.2). Catalysed by ethanolamine-phosphate phospho-lyase: 113549128.
Phosphatidylethanolamine => 1-Acyl-sn-glycero-3-phosphoethanolamine. Phosphatidylethanolamine + H2O <=> 1-Acyl-sn-glycero-3-phosphoethanolamine + Fatty acid (R02053, EC 3.1.1.4). Catalysed by secretory phospholipase A2: 113550922, GIIIspla2, 113557098; phospholipase B1, membrane-associated: 113557050; calcium-independent phospholipase A2: iPLA2-VIA.
1-Acyl-sn-glycero-3-phosphoethanolamine => sn-Glycero-3-phosphoethanolamine. 1-Acyl-sn-glycero-3-phosphoethanolamine + H2O <=> Fatty acid + sn-Glycero-3-phosphoethanolamine (R03416, EC 3.1.1.5). Catalysed by phospholipase B1, membrane-associated: 113557050; lysophospholipid hydrolase: sws.
sn-Glycero-3-phosphoethanolamine => Ethanolamine + sn-Glycerol 3-phosphate. sn-Glycero-3-phosphoethanolamine + H2O <=> Ethanolamine + sn-Glycerol 3-phosphate (R01470, EC 3.1.4.2). Catalysed by glycerophosphocholine phosphodiesterase GPCPD1: 113559632.
1-Acyl-sn-glycero-3-phosphoethanolamine => Phosphatidylethanolamine. Phosphatidylethanolamine + CoA <=> 1-Acyl-sn-glycero-3-phosphoethanolamine + Acyl-CoA (R04480, EC 2.3.1.23). Catalysed by lysophospholipid acyltransferase 1/2: 113556267.
2-Acyl-sn-glycero-3-phosphoethanolamine => sn-Glycero-3-phosphoethanolamine. 2-Acyl-sn-glycero-3-phosphoethanolamine + H2O <=> Fatty acid + sn-Glycero-3-phosphoethanolamine (R03417, EC 3.1.1.5). Catalysed by lysophospholipase II: 113557023, 113556295, 113556505; phospholipase B1, membrane-associated: 113557050; lysophospholipid hydrolase: sws.
CDP-diacylglycerol => Phosphatidylglycerophosphate. CDP-diacylglycerol + sn-Glycerol 3-phosphate <=> CMP + Phosphatidylglycerophosphate (R01801, EC 2.7.8.5). Catalysed by CDP-diacylglycerol---glycerol-3-phosphate 3-phosphatidyltransferase: PGS1 (113549070).
CDP-diacylglycerol + Phosphatidylglycerol => Cardiolipin. Phosphatidylglycerol + CDP-diacylglycerol <=> Cardiolipin + CMP (R02030, EC 2.7.8.41). Catalysed by cardiolipin synthase (CMP-forming): 113553486, 113556490.
Monolysocardiolipin => Cardiolipin. Acyl-CoA + Monolysocardiolipin <=> CoA + Cardiolipin (R09037, EC 2.3.1.-). Catalysed by monolysocardiolipin acyltransferase: Taz (113551966).
CDP-diacylglycerol => 1-Phosphatidyl-D-myo-inositol. CDP-diacylglycerol + myo-Inositol <=> CMP + 1-Phosphatidyl-D-myo-inositol (R01802, EC 2.7.8.11). Catalysed by CDP-diacylglycerol--inositol 3-phosphatidyltransferase: Pis (113548462).
1-Acylglycerophosphoinositol => 1-Phosphatidyl-D-myo-inositol. Acyl-CoA + 1-Acylglycerophosphoinositol <=> CoA + 1-Phosphatidyl-D-myo-inositol (R09034, EC 2.3.1.-). Catalysed by lysophospholipid acyltransferase 7: frj (113557095); lysophosphatidic acid acyltransferase / lysophosphatidylinositol acyltransferase: 113552931.
1-Acyl-sn-glycero-3-phosphoserine => Phosphatidylserine. Acyl-CoA + 1-Acyl-sn-glycero-3-phosphoserine <=> CoA + Phosphatidylserine (R09035, EC 2.3.1.-). Catalysed by lysophospholipid acyltransferase 1/2: 113556267.
1-Acyl-sn-glycero-3-phosphoglycerol => Phosphatidylglycerol. Acyl-CoA + 1-Acyl-sn-glycero-3-phosphoglycerol <=> CoA + Phosphatidylglycerol (R09036, EC 2.3.1.-). Catalysed by lysophosphatidylcholine acyltransferase / lyso-PAF acetyltransferase: LPCAT; lysophosphatidylglycerol acyltransferase 1: 113550477.

[Compounds on the reference map, across all species]
Acyl-CoA; L-Serine; Acetaldehyde; sn-Glycerol 3-phosphate; Glycerone phosphate; Choline; Phosphatidylcholine; Ethanolamine; CDP-diacylglycerol; CDP-choline; Phosphatidylglycerol; Ethanolamine phosphate; Phosphatidylethanolamine; Phosphatidate; CDP-glycerol; CDP-ethanolamine; Choline phosphate; sn-Glycerol 1-phosphate; 1,2-Diacyl-sn-glycerol; sn-Glycero-3-phosphocholine; 1-Acyl-sn-glycerol 3-phosphate; 1-Phosphatidyl-D-myo-inositol; N-Methylethanolamine phosphate; sn-Glycero-3-phosphoethanolamine; Phosphatidyl-N-methylethanolamine; Acetylcholine; Phosphatidylserine; Acylglycerone phosphate; 1-Acylglycerophosphoinositol; L-Serine-phosphoethanolamine; Phosphatidylglycerophosphate; 2-Acyl-sn-glycerol 3-phosphate; 1-Acyl-sn-glycero-3-phosphocholine; 2-Acyl-sn-glycero-3-phosphocholine; Phosphatidyl-N-dimethylethanolamine; 1-Acyl-sn-glycero-3-phosphoethanolamine; 3-(O-Geranylgeranyl)-sn-glycerol 1-phosphate; 2,3-Bis-(O-geranylgeranyl)-sn-glycerol 1-phosphate; 2-Acyl-sn-glycero-3-phosphoethanolamine; 2-Acyl-sn-glycero-3-phosphoserine; Aminoacyl-phosphatidylglycerol; Cardiolipin; Triethanolamine; Diethanolamine; Phosphodimethylethanolamine; CDP-2,3-bis-(O-geranylgeranyl)-sn-glycerol; 1-Acyl-sn-glycero-3-phosphoserine; 1-Acyl-sn-glycero-3-phosphoglycerol; Monolysocardiolipin; Diacylglycerylhomoserine; Diacylglyceryl-N,N,N-trimethylhomoserine; 2,3-Bis-(O-geranylgeranyl)-sn-glycero-1-phospho-L-serine; 2,3-Bis-(O-phytanyl)-sn-glycerol 1-phosphate; Heptaprenylglyceryl phosphate; Heptaprenylglycerol; Diacetylheptaprenylglycerol

Name of this pathway: Glycerophospholipid metabolism - Rhopalosiphum maidis (corn leaf aphid)
KEGG pathway rmd00564
Class: Metabolism > Lipid metabolism

[Modules complete in this genome]
Phosphatidylcholine (PC) biosynthesis, choline => PC (M00090)
Phosphatidylethanolamine (PE) biosynthesis, ethanolamine => PE (M00092)

[Related pathways]
Glycolysis / Gluconeogenesis; Glycine, serine and threonine metabolism; Glycerolipid metabolism; Inositol phosphate metabolism; Glycosylphosphatidylinositol (GPI)-anchor biosynthesis; Ether lipid metabolism; Pyruvate metabolism
